Phosphate and sulfur in Novosphingobium rosa NBRC 15208
Subsystem of EMBL GEMs Novosphingobium rosa NBRC 15208, a genome-scale metabolic model of Novosphingobium rosa NBRC 15208. It holds 3 reactions and 1 gene.
The model file names no subsystems; reactions are grouped by the subsystem or pathway that their identifiers have in BiGG, VMH, KEGG or MetaCyc, so a group may be only a fragment of its pathway.

1. FmnRD dependent monooxygenase  methanesulfonate (FDMO_1)
   Methanesulfonate + O2 + Flavin mononucleotide reduced => Formaldehyde + FMN + H+ + H2O + Sulfite  (cytosol)
   Genes: WP_068080568.1

2. FMN dependent monooxygenase  hexanesulfonate (FDMO3_1)
   O2 + Flavin mononucleotide reduced + Hexanesulfonate => FMN + H+ + H2O + Sulfite + Hexanal  (cytosol)
   Genes: WP_068080568.1

3. FMN dependent monooxygenase  taurine (FDMO4_1)
   O2 + Taurine + Flavin mononucleotide reduced => FMN + H+ + H2O + Sulfite + Aminoacetaldehyde  (cytosol)
   Genes: WP_068080568.1